Amino Acid Metabolism in Roseovarius aestuarii CECT 7745
Subsystem of EMBL GEMs Roseovarius aestuarii CECT 7745, a genome-scale metabolic model of Roseovarius aestuarii CECT 7745. It holds 3 reactions and 3 genes.
The model file names no subsystems; reactions are grouped by the subsystem or pathway that their identifiers have in BiGG, VMH, KEGG or MetaCyc, so a group may be only a fragment of its pathway.

1. L-alanine dehydrogenase (ALAD_L), EC 1.4.1.1
   L-Alanine + H2O + Nicotinamide adenine dinucleotide → H+ + Nicotinamide adenine dinucleotide - reduced + Ammonium + Pyruvate  (cytosol)
   Genes: WP_085799534.1

2. Ornithine transacetylase (ORNTAC), EC 2.3.1.35
   N2-Acetyl-L-ornithine + L-Glutamate ⇌ N-Acetyl-L-glutamate + Ornithine  (cytosol)
   Genes: WP_085799910.1 or WP_085800349.1

3. Phosphoserine:homoserine phosphotransferase (STPT1)
   L-Homoserine + O-Phospho-L-serine → O-Phospho-L-homoserine + L-Serine  (cytosol)

Genes: WP_085799534.1, WP_085799910.1, WP_085800349.1